Valine, leucine and isoleucine degradation in Spongiibacter marinus DSM 19753
Subsystem of EMBL GEMs Spongiibacter marinus DSM 19753, a genome-scale metabolic model of Spongiibacter marinus DSM 19753. It holds 4 reactions and 3 genes.
The model file names no subsystems; reactions are grouped by the subsystem or pathway that their identifiers have in BiGG, VMH, KEGG or MetaCyc, so a group may be only a fragment of its pathway.

- H2O + 2-Methylprop-2-enoyl-CoA -> (S)-3-Hydroxyisobutyryl-CoA in the cytosol. 3-hydroxyacyl-CoA dehydratase (3-hydroxyisobutyryl-CoA) (mitochondria) (EC 4.2.1.17), no gene assigned.
- H2O + Trans-2-Methylbut-2-enoyl-CoA <-> (S)-3-Hydroxy-2-methylbutyryl-CoA in the cytosol. 2 Methylprop 2 enoyl CoA  2 Methylbut 2 enoyl CoA (EC 4.2.1.17), encoded by WP_027874048.1 or WP_084498064.1.
- NAD+ + (S)-3-Hydroxy-2-methylbutyryl-CoA <-> H+ + NADH + 2-Methyl-3-acetoacetyl-CoA in the cytosol. 3 hydroxyacyl CoA dehydrogenase  2 Methylacetoacetyl CoA (EC 1.1.1.35), no gene assigned.
- CoA + 2-Methyl-3-acetoacetyl-CoA -> Acetyl-CoA + Propanoyl-CoA in the cytosol. 2-Methylacetyl-CoA thiolase (EC 2.3.1.9), encoded by WP_027874979.1.

Genes: WP_027874048.1, WP_084498064.1, WP_027874979.1